Glycosylphosphatidylinositol (GPI)-anchor biosynthesis - Sciurus carolinensis (gray squirrel)
KEGG pathway ncar00563
Organism: Sciurus carolinensis (gray squirrel) (Eukaryotes > Animals > Mammals > Rodents)
Projected from a reference pathway through KEGG orthologs, so not all of it need apply to this organism.
Class: Metabolism > Glycan biosynthesis and metabolism

Cell surface proteins can be attached to the cell membrane via the glycolipid structure called glycosylphosphatidylinositol (GPI) anchor. Hundreds of GPI-anchored proteins have been identified in many eukaryotes ranging from protozoa and fungi to mammals. All protein-linked GPI anchors share a common core structure, characterized by the substructure Man (a1-4) GlcN (a1-6) myo-inositol-1P-lipid. Biosynthesis of GPI anchors proceeds in three stages: (i) preassembly of a GPI precursor in the ER membrane, (ii) attachment of the GPI to the C-terminus of a newly synthesized protein in the lumen of the ER, and (iii) lipid remodeling and/or carbohydrate side-chain modifications in the ER and the Golgi. Defects of GPI anchor biosynthesis gene result in a genetic disorder, paroxysmal nocturnal hemoglobinuria.

GPI-anchor biosynthesis, core oligosaccharide (module M00065, complete in this genome)
1. 1-Phosphatidyl-D-myo-inositol => (GlcNAc)1 (Ino-P)1. UDP-N-acetyl-D-glucosamine + 1-Phosphatidyl-D-myo-inositol <=> UDP + G00143 (R05916, EC 2.4.1.198). Catalysed by phosphatidylinositol N-acetylglucosaminyltransferase subunit A: Piga (124971996); phosphatidylinositol N-acetylglucosaminyltransferase subunit H: Pigh (124978065); phosphatidylinositol N-acetylglucosaminyltransferase subunit C: 124994195; phosphatidylinositol N-acetylglucosaminyltransferase subunit Q: Pigq (124970457); phosphatidylinositol N-acetylglucosaminyltransferase subunit P: 124963580; dolichol phosphate-mannose biosynthesis regulatory protein: 124988879; phosphatidylinositol N-acetylglucosaminyltransferase subunit Y: 124969112, 124994127, Pigy (124994937).
2. (GlcNAc)1 (Ino-P)1 => (GlcN)1 (Ino-P)1. G00143 + H2O <=> G00144 + Acetate (R05917, EC 3.5.1.89). Catalysed by N-acetylglucosaminylphosphatidylinositol deacetylase: Pigl (124979066).
3. (GlcN)1 (Ino-P)1 => (GlcN)1 (Ino(acyl)-P)1. G00144 + Palmitoyl-CoA <=> G00145 + CoA (R05918, EC 2.3.-.-). Catalysed by glucosaminylphosphatidylinositol acyltransferase: Pigw (124979028).
4. (GlcN)1 (Ino(acyl)-P)1 => (GlcN)1 (Ino(acyl)-P)1 (Man)1. Dolichyl phosphate D-mannose + G00145 <=> Dolichyl phosphate + G00146 (R05919, EC 2.4.1.-). Catalysed by GPI mannosyltransferase 1 subunit M: Pigm (124988447); GPI mannosyltransferase 1 subunit X: Pigx (124993644).
5. (GlcN)1 (Ino(acyl)-P)1 (Man)1 <=> (GlcN)1 (Ino(acyl)-P)1 (Man)2. G00146 + Dolichyl phosphate D-mannose <=> G13128 + Dolichyl phosphate (R12350, EC 2.4.1.-). Catalysed by GPI mannosyltransferase 2: Pigv (124964301).
6. (GlcN)1 (Ino(acyl)-P)1 (Man)2 <=> (GlcN)1 (Ino(acyl)-P)1 (Man)2 (EtN)1 (P)1. G13128 + Phosphatidylethanolamine <=> G00148 + 1,2-Diacyl-sn-glycerol (R12351, EC 2.7.-.-). Catalysed by GPI ethanolamine phosphate transferase 1: Pign (124965454).
7. (GlcN)1 (Ino(acyl)-P)1 (Man)2 (EtN)1 (P)1 => (GlcN)1 (Ino(acyl)-P)1 (Man)3 (EtN)1 (P)1. Dolichyl phosphate D-mannose + G00148 <=> Dolichyl phosphate + G00149 (R05922, EC 2.4.1.-). Catalysed by GPI mannosyltransferase 3: Pigb (124977593).
8. (GlcN)1 (Ino(acyl)-P)1 (Man)3 (EtN)1 (P)1 => (GlcN)1 (Ino(acyl)-P)1 (Man)3 (EtN)2 (P)2. Phosphatidylethanolamine + G00149 <=> 1,2-Diacyl-sn-glycerol + G13044 (R08107, EC 2.7.-.-). Catalysed by GPI ethanolamine phosphate transferase 2/3 subunit F: Pigf (124963633); GPI ethanolamine phosphate transferase 3 subunit O: Pigo (124964900).
9. (GlcN)1 (Ino(acyl)-P)1 (Man)3 (EtN)2 (P)2 => (GlcN)1 (Ino(acyl)-P)1 (Man)3 (EtN)3 (P)3. Phosphatidylethanolamine + G13044 <=> 1,2-Diacyl-sn-glycerol + G13152 (R12702, EC 2.7.-.-). Catalysed by GPI ethanolamine phosphate transferase 2/3 subunit F: Pigf; ethanolamine phosphate transferase 2 subunit G: Pigg (124994480).

GPI-anchor remodeling (module M00983, complete in this genome)
1. C22970 => C22971. C22970 + H2O <=> C22971 + Hexadecanoic acid (R13398, EC 3.-.-.-). Catalysed by GPI inositol-deacylase: Pgap1 (124979900).
2. C22971 => C22963. C22971 + H2O <=> C22963 + Ethanolamine phosphate (R13399, EC 3.1.-.-). Catalysed by ethanolamine phosphate phosphodiesterase: Mppe1 (124965702).
3. C22963 => C22964. C22963 + H2O <=> C22964 + Unsaturated fatty acid (R13394, EC 3.1.1.-). Catalysed by post-GPI attachment to proteins factor 3: Pgap3 (124980950).
4. C22964 => C22965. C22964 + Stearoyl-CoA <=> C22965 + CoA (R13396, EC 2.3.1.-). Catalysed by post-GPI attachment to proteins factor 2: Pgap2 (124960086).

Further reactions
- (GlcN)1 (Ino-P)1 => 6-(alpha-D-glucosaminyl)-1D-myo-inositol. G00144 + H2O <=> 6-(alpha-D-glucosaminyl)-1D-myo-inositol + Phosphatidate (R06623, EC 3.1.4.50). Catalysed by glycosylphosphatidylinositol phospholipase D: Gpld1 (124988281).
- Dolichyl phosphate D-mannose + (GlcN)1 (Ino(acyl)-P)1 (Man)3 (EtN)1 (P)1 => (GlcN)1 (Ino(acyl)-P)1 (Man)4 (EtN)1 (P)1. Dolichyl phosphate D-mannose + G00149 <=> Dolichyl phosphate + G00140 (R07129, EC 2.4.1.-). Catalysed by GPI mannosyltransferase 4: Pigz (124992714).
- (GlcN)1 (Ino(acyl)-P)1 (Man)4 (EtN)1 (P)1 + Phosphatidylethanolamine => (GlcN)1 (Ino(acyl)-P)1 (Man)4 (EtN)2 (P)2. Phosphatidylethanolamine + G00140 <=> 1,2-Diacyl-sn-glycerol + G00141 (R05923, EC 2.7.-.-). Catalysed by GPI ethanolamine phosphate transferase 2/3 subunit F: Pigf; GPI ethanolamine phosphate transferase 3 subunit O: Pigo.
- (GlcN)1 (Ino(acyl)-P)1 (Man)4 (EtN)2 (P)2 + Phosphatidylethanolamine => (GlcN)1 (Ino(acyl)-P)1 (Man)4 (EtN)3 (P)3. Phosphatidylethanolamine + G00141 <=> 1,2-Diacyl-sn-glycerol + G00151 (R05924, EC 2.7.-.-). Catalysed by GPI ethanolamine phosphate transferase 2/3 subunit F: Pigf; ethanolamine phosphate transferase 2 subunit G: Pigg.
- C22972 => Hexadecanoic acid + C22966. C22972 + H2O <=> C22966 + Hexadecanoic acid (R12687, EC 3.-.-.-). Catalysed by GPI inositol-deacylase: Pgap1.
- C22966 => C22967. C22966 + H2O <=> C22967 + Unsaturated fatty acid (R13395, EC 3.1.1.-). Catalysed by post-GPI attachment to proteins factor 3: Pgap3.
- (GlcN)1 (Man)3 (EtN)2 (P)2 (protein)1 (Ino-P)1 => (GalNAc)1 (GlcN)1 (Man)3 (EtN)2 (P)2 (protein)1 (Ino-P)1. UDP-N-acetyl-D-galactosamine + G13046 <=> UDP + G13350 (R13390). Catalysed by post-GPI attachment to proteins factor 4: Pgap4 (124964456).
- (GalNAc)1 (GlcN)1 (Man)3 (EtN)2 (P)2 (protein)1 (Ino-P)1 => (Gal)1 (GalNAc)1 (GlcN)1 (Man)3 (EtN)2 (P)2 (protein)1 (Ino-P)1. UDP-D-galactose + G13350 <=> UDP + G13351 (R13391, EC 2.4.1.62). Catalysed by ganglioside galactosyltransferase: B3galt4 (124989520).

Other genes on the map
- Gpaa1 (124995329): GPI-anchor transamidase subunit GAA1 [K05289]
- Pigk (124958781): GPI-anchor transamidase subunit K [K05290]
- 124962120: GPI transamidase component PIG-S [K05291]
- Pigs (124981331): GPI transamidase component PIG-S-like [K05291]
- Pigt (124978125): GPI-anchor transamidase subunit T [K05292]
- Pigu (124977166): GPI-anchor transamidase subunit U [K05293]

Modules complete in this genome
- GPI-anchor biosynthesis, core oligosaccharide (M00065)
- GPI-anchor remodeling (M00983)
